Organism: Streptomyces violaceusniger. Proteins placed by automatic annotation (unreviewed entries).

Sub-pathway: glycine from L-serine
Step 1 of 1: glycine hydroxymethyltransferase (EC 2.1.2.1). Genes: glyA_1 (SVIO_050260, A0A4D4L8L4), glyA_2 (SVIO_073030, A0A4D4LC92), glyA_3 (SVIO_074700, A0A4D4LEB5), glyA_4 (SVIO_105880, A0A4D4LG43)
  (6R)-5,10-methylene-5,6,7,8-tetrahydrofolate + glycine + H2O = (6S)-5,6,7,8-tetrahydrofolate + L-serine [RHEA:15481]

Pathway: glycine biosynthesis (amino-acid biosynthesis) in Streptomyces violaceusniger.
